MapMan bin: Redox homeostasis > controlled reactive oxygen generation
Species: Zea mays
Database: MapMan bin assignment (MapMan store resource 537)
Identifier: 10.1
Parent bin: Redox homeostasis
Child terms with annotated genes: Redox homeostasis > controlled reactive oxygen generation > NADPH-oxidase (Rboh) (15); Redox homeostasis > controlled reactive oxygen generation > xanthine dehydrogenase (1)

Redox homeostasis > controlled reactive oxygen generation > NADPH-oxidase (Rboh) (15):
- LOC100037794 (uncharacterized LOC100037794)
- LOC100101532 (respiratory burst oxidase-like protein C)
- LOC100136880 (respiratory burst oxidase-like protein D)
- LOC100274717 (uncharacterized LOC100274717)
- LOC100381459 (uncharacterized LOC100381459)
- LOC100384248 (uncharacterized LOC100384248)
- LOC100502415 (uncharacterized LOC100502415)
- LOC103635158 (respiratory burst oxidase homolog protein B)
- LOC103635232 (putative respiratory burst oxidase homolog protein H)
- LOC103643238 (respiratory burst oxidase homolog protein E)
- LOC103648040 (respiratory burst oxidase homolog protein B)
- LOC103648043 (respiratory burst oxidase homolog protein B)
- LOC103648044 (respiratory burst oxidase homolog protein B)
- LOC103650368 (putative respiratory burst oxidase homolog protein H)
- LOC778438 (uncharacterized LOC778438)

Redox homeostasis > controlled reactive oxygen generation > xanthine dehydrogenase (1):
LOC100384368
